Organism: Erythranthe guttata. PlantSEED functional roles with their genes and reactions; genes were assigned by protein similarity to curated Arabidopsis enzymes.

Dethiobiotin synthetase (EC 6.3.3.3)
  genes: Migut.J01457.1
  ATP + CO2 + 7-8-Diaminononanoate <=> ADP + Phosphate + 3 H+ + Dethiobiotin
Adrenodoxin, mitochondrial ferredoxin
  genes: Migut.B01759.1
  2 S-Adenosyl-L-methionine + L-Cysteine + Dethiobiotin => L-Alanine + 2 L-Methionine + BIOT + 2 5'-Deoxyadenosine
Biotin synthase (EC 2.8.1.6)
  genes: Migut.N03069.1
  2 S-Adenosyl-L-methionine + L-Cysteine + Dethiobiotin => L-Alanine + 2 L-Methionine + BIOT + 2 5'-Deoxyadenosine
Cysteine desulfurase (EC 2.8.1.7), IscS subfamily
  genes: Migut.H00312.1
  2 S-Adenosyl-L-methionine + L-Cysteine + Dethiobiotin => L-Alanine + 2 L-Methionine + BIOT + 2 5'-Deoxyadenosine
8-amino-7-oxononanoate synthase (EC 2.3.1.47)
  genes: Migut.F00501.1, Migut.F00496.1
  L-Alanine + H+ + Pimeloyl-CoA <=> CoA + CO2 + 8-Amino-7-oxononanoate
Adenosylmethionine-8-amino-7-oxononanoate aminotransferase (EC 2.6.1.62)
  genes: Migut.J01457.1
  S-Adenosyl-L-methionine + 8-Amino-7-oxononanoate <=> 7-8-Diaminononanoate + S-Adenosyl-4-methylthio-2-oxobutanoate

PlantSEED subsystem: Biotin biosynthesis.
Class: Cofactors
MetaCyc pathways covered: biotin biosynthesis from 8-amino-7-oxononanoate I